# Bacterial secretion system - Streptococcus australis
KEGG pathway saup03070
Organism: Streptococcus australis (Prokaryotes > Bacteria > Bacilli > Streptococcus)
The steps and any description are KEGG's general ones. This genome's genes are matched to them by orthology.
Class: Environmental Information Processing > Membrane transport

Gram-negative bacteria secrete a wide range of proteins whose functions include biogenesis of organelles, such as pilli and flagella, nutrient acquisition, virulence, and efflux of drugs and other toxins. Six distinct secretion systems have been shown to mediate protein export through the inner and outer membranes of Gram-negative bacteria. These pathways are highly conserved throughout the Gram-negative bacterial species. In Gram-positive bacteria, secreted proteins are commonly translocated across the single membrane by the Sec pathway or the two-arginine (Tat) pathway.

## Genes
secE (NCTC3168_00881): preprotein translocase subunit SecE [K03073]
secG (NCTC3168_01307): preprotein translocase subunit SecG [K03075]
secY_1 (NCTC3168_00622): preprotein translocase subunit SecY [K03076]
secY_2 (NCTC3168_00944): preprotein translocase subunit secY [K03076]
yajC (NCTC3168_00424): preprotein translocase subunit YajC [K03210]
spoJ (NCTC3168_00957): ParB/SpoJ family partitioning protein [K03217]
misCB (NCTC3168_01214): SpoIIIJ family protein [K03217]
secA2 (NCTC3168_00948): preprotein translocase subunit SecA [K03070; EC 7.4.2.8]
secA (NCTC3168_01139): preprotein translocase subunit SecA [K03070; EC 7.4.2.8]
ftsY (NCTC3168_01338): cell division protein FtsY [K03110]
ffh (NCTC3168_01691): signal recognition particle protein [K03106; EC 3.6.5.4]
tatA (NCTC3168_01662): twin arginine-targeting protein translocase [K03116]
tatC (NCTC3168_01661): sec-independent protein translocase protein tatC [K03118]
